Ubiquinone biosynthesis in Nisaea acidiphila MEBiC11861

Genome GCF_024662015.1 (Alphaproteobacteria); 6 of 9 orthologous groups present.

- UbiA, 4-hydroxybenzoate polyprenyltransferase (COG0382; EC 2.5.1.39): NUH88_RS09750 (WP_257771761.1, 303 aa)
- UbiD, 3-polyprenyl-4-hydroxybenzoate decarboxylase catalytic subunit (COG0043; EC 4.1.1.98): NUH88_RS12555 (WP_257766754.1, 502 aa)
- UbiX, 3-polyprenyl-4-hydroxybenzoate decarboxylase partner subunit (COG0163; EC 2.5.1.129): NUH88_RS15265 (WP_257767263.1, 198 aa)
- UbiH, 2-polyprenyl-6-methoxyphenol hydroxylase (COG0654; EC 1.14.13.240): NUH88_RS02765 (WP_257769820.1, 382 aa), NUH88_RS03620 (WP_257770025.1, 396 aa), NUH88_RS05670 (WP_257770514.1, 538 aa), NUH88_RS05730 (WP_257770535.1, 639 aa), NUH88_RS11245 (WP_257766503.1, 410 aa), NUH88_RS16255 (WP_257767444.1, 764 aa), NUH88_RS17595 (WP_257767742.1, 373 aa), NUH88_RS21455 (WP_257768865.1, 392 aa)
- AarF, Probable protein kinase of UbiI (COG0661): NUH88_RS05080 (WP_257772149.1, 450 aa), NUH88_RS10410 (WP_257771961.1, 515 aa)
- UbiG, 2-polyprenyl-6-hydroxyphenol methylase (COG2227; EC 2.1.1.222): NUH88_RS06660 (WP_257770809.1, 602 aa), NUH88_RS06895 (WP_257770886.1, 186 aa), NUH88_RS06910 (WP_257770892.1, 254 aa), NUH88_RS20920 (WP_257768716.1, 414 aa), NUH88_RS21685 (WP_257768932.1, 208 aa)
Not found in this genome: UbiC (COG3161), COQ7 (COG2941), COQ4 (COG5031)
